# Monobactam biosynthesis - Agrobacterium vaccinii
KEGG pathway avq00261
Organism: Agrobacterium vaccinii (Prokaryotes > Bacteria > Alphaproteobacteria > Agrobacterium)
Projected from a reference pathway through KEGG orthologs, so not all of it need apply to this organism.
Class: Metabolism > Biosynthesis of other secondary metabolites

Monobactams are beta-lactam antibiotics containing a monocyclic beta-lactam nucleus, which is structurally different from penicillin and cephalosporin core structures with another fused ring. This diagram shows biosynthesis of nocardicin A, a naturally occurring monobactam, via the pentapeptide formed by condensation of L-4-hydroxyphenylglycine (L-pHPG), L-arginine and L-serine. Other naturally occurring monobactams are also shown but the biosynthetic pathway is not yet fully characterized. Sulfazecin and other 3-aminomonobactamic acid derivatives are derived from serine or threonine, and tabtoxinine-beta-lactam is a phytotoxin. Aztreonam, a synthetic monobactam originally isolated as SQ 26,180 from Chromobacterium violaceum, is the first clinically used monobactam.

Reactions:
  L-Aspartate => 4-Phospho-L-aspartate. ATP + L-Aspartate <=> ADP + 4-Phospho-L-aspartate (R00480, EC 2.7.2.4). Catalysed by aspartate kinase: HRR99_17180.
  Sulfate => Adenylyl sulfate. ATP + Sulfate <=> Diphosphate + Adenylyl sulfate (R00529, EC 2.7.7.4). Catalysed by sulfate adenylyltransferase subunit 1: cysN (HRR99_03415); sulfate adenylyltransferase subunit 2: cysD (HRR99_03420).
  Pyruvate + L-Aspartate 4-semialdehyde => (2S,4S)-4-Hydroxy-2,3,4,5-tetrahydrodipicolinate. L-Aspartate 4-semialdehyde + Pyruvate <=> (2S,4S)-4-Hydroxy-2,3,4,5-tetrahydrodipicolinate + H2O (R10147, EC 4.3.3.7). Catalysed by 4-hydroxy-tetrahydrodipicolinate synthase: HRR99_03810, HRR99_04555, HRR99_15825, HRR99_16075, HRR99_18950, HRR99_21560.
  (2S,4S)-4-Hydroxy-2,3,4,5-tetrahydrodipicolinate => 2,3,4,5-Tetrahydrodipicolinate. 2,3,4,5-Tetrahydrodipicolinate + NAD+ + H2O <=> (2S,4S)-4-Hydroxy-2,3,4,5-tetrahydrodipicolinate + NADH + H+ (R04198, EC 1.17.1.8). Catalysed by 4-hydroxy-tetrahydrodipicolinate reductase: HRR99_00350.
  (2S,4S)-4-Hydroxy-2,3,4,5-tetrahydrodipicolinate => 2,3,4,5-Tetrahydrodipicolinate. 2,3,4,5-Tetrahydrodipicolinate + NADP+ + H2O <=> (2S,4S)-4-Hydroxy-2,3,4,5-tetrahydrodipicolinate + NADPH + H+ (R04199, EC 1.17.1.8). Catalysed by 4-hydroxy-tetrahydrodipicolinate reductase: HRR99_00350.

Other genes on the map:
  HRR99_17660: aspartate-semialdehyde dehydrogenase [K00133; EC 1.2.1.11]

Compounds on the reference map, across all species:
S-Adenosyl-L-methionine; Pyruvate; L-Aspartate; Sulfate; L-Arginine; L-Serine; L-Tyrosine; L-Threonine; Adenylyl sulfate; L-Aspartate 4-semialdehyde; Isonocardicin A; 3-(4-Hydroxyphenyl)pyruvate; Nocardicin E; Nocardicin A; 4-Phospho-L-aspartate; (S)-4-Hydroxymandelate; 4-Hydroxyphenylglyoxylate; 2,3,4,5-Tetrahydrodipicolinate; N-Acetyl-L-2-amino-6-oxopimelate; L-4-Hydroxyphenylglycine; SQ 26180; Nocardicin C; Isonocardicin C; Nocardicin G; (2S,4S)-4-Hydroxy-2,3,4,5-tetrahydrodipicolinate; C20911; C20912; C20913; C20914; C20915; C20916; Tabtoxin; Tabtoxinine-beta-lactam; Isotabtoxin; Tabtoxinine-delta-lactam; N1-Acetyl-tabtoxinine-beta-lactam; Sulfazecin; MM 42842; 3alpha-Hydroxy-3-aminoacylmonobactamic acid

Related pathways:
  Alanine, aspartate and glutamate metabolism; Glycine, serine and threonine metabolism; Lysine biosynthesis; Phenylalanine, tyrosine and tryptophan biosynthesis
